Organism: Catonella morbi ATCC 51271. Proteins placed by automatic annotation (unreviewed entries).

Member: ribonucleoside-diphosphate reductase (EC 1.17.4.1). Genes: GCWU0000282_002850 (V2Y2V3), GCWU0000282_002849 (V2Z531)
  a 2'-deoxyribonucleoside 5'-diphosphate + [thioredoxin]-disulfide + H2O = a ribonucleoside 5'-diphosphate + [thioredoxin]-dithiol [RHEA:23252]

Pathway: DNA replication (genetic information processing) in Catonella morbi ATCC 51271.
